Starch and sucrose metabolism - Rhodoferax sp. WC2427
KEGG pathway rhof00500
Organism: Rhodoferax sp. WC2427 (Prokaryotes > Bacteria > Betaproteobacteria > Rhodoferax)
The steps and any description are KEGG's general ones. This genome's genes are matched to them by orthology.
Class: Metabolism > Carbohydrate metabolism

[Glycogen biosynthesis, glucose-1P => glycogen/starch (module M00854, complete in this genome)]
Step 1: D-Glucose 1-phosphate => UDP-glucose. Reaction R00289. No gene is listed for this step.
Step 2: UDP-glucose => Amylose. Reaction R00292. No gene is listed for this step.
Step 3: From the substrate of step 1: D-Glucose 1-phosphate => ADP-glucose. ATP + D-Glucose 1-phosphate <=> Diphosphate + ADP-glucose (R00948, EC 2.7.7.27). Catalysed by glucose-1-phosphate adenylyltransferase: glgC (AB3G31_11640).
Step 4: ADP-glucose => Amylose. ADP-glucose + Amylose <=> ADP + Amylose (R02421, EC 2.4.1.21). Catalysed by starch synthase: glgA (AB3G31_11645).
Step 5: Amylose <=> Starch (R02110, EC 2.4.1.18). Catalysed by 1,4-alpha-glucan branching enzyme: glgB (AB3G31_11630).

[Trehalose biosynthesis, D-glucose-1P => trehalose (module M00565, partly present)]
Step 1: D-Glucose 1-phosphate => ADP-glucose. Reaction R00948 (glgC), as in step 3 of module M00854.
Step 2: ADP-glucose => Amylose. Reaction R02421 (glgA), as in step 4 of module M00854.
Step 3: Amylose => Starch. Reaction R02110 (glgB), as in step 5 of module M00854.
Step 4: Starch => Maltodextrin. Starch + n H2O <=> (n+1) Maltodextrin (R11261, EC 3.2.1.68). Catalysed by isoamylase: glgX (AB3G31_11625).
Step 5: Maltodextrin <=> 1-alpha-D-[(1->4)-alpha-D-Glucosyl](n-1)-alpha-D-glucopyranoside. Reaction R01824. No gene is listed for this step.
Step 6: 1-alpha-D-[(1->4)-alpha-D-Glucosyl](n-1)-alpha-D-glucopyranoside => alpha,alpha-Trehalose. 1-alpha-D-[(1->4)-alpha-D-Glucosyl](n-1)-alpha-D-glucopyranoside + H2O <=> alpha,alpha-Trehalose + Maltodextrin (R11256, EC 3.2.1.141). Catalysed by maltooligosyltrehalose trehalohydrolase: treZ (AB3G31_18250).

[Glycogen degradation, glycogen => glucose-6P (module M00855, partly present)]
Step 1: Starch => D-Glucose 1-phosphate. Starch + Orthophosphate <=> Amylose + D-Glucose 1-phosphate (R02111, EC 2.4.1.1). Catalysed by glycogen phosphorylase: AB3G31_11635; 4-alpha-glucanotransferase: malQ (AB3G31_11595).
Step 2: D-Glucose 1-phosphate <=> D-Glucose 6-phosphate (R08639, EC 5.4.2.2). Catalysed by phosphoglucomutase: pgm (AB3G31_12065).

[Further reactions]
D-Glucose 1-phosphate => CDP-glucose. CTP + D-Glucose 1-phosphate <=> Diphosphate + CDP-glucose (R00956, EC 2.7.7.33). Catalysed by glucose-1-phosphate cytidylyltransferase: rfbF (AB3G31_02425).
D-Glucose => D-Glucose 6-phosphate. ATP + D-Glucose <=> ADP + D-Glucose 6-phosphate (R00299, EC 2.7.1.2). Catalysed by glucokinase: AB3G31_18730.
D-Glucose 6-phosphate <=> D-Fructose 6-phosphate (R00771, EC 5.3.1.9). Catalysed by glucose-6-phosphate isomerase: pgi (AB3G31_17455).
Cellobiose => D-Glucose. Cellobiose + H2O <=> 2 D-Glucose (R00306, EC 3.2.1.21). Catalysed by beta-glucosidase: AB3G31_00290, AB3G31_04925, AB3G31_14040, AB3G31_20750; beta-glucosidase: AB3G31_07000.
Cellodextrin => Cellobiose + D-Glucose. Cellodextrin + (n-2) H2O <=> (n-2) D-Glucose + Cellobiose (R02887, EC 3.2.1.21). Catalysed by beta-glucosidase: AB3G31_00290, AB3G31_04925, AB3G31_14040, AB3G31_20750; beta-glucosidase: AB3G31_07000.
Starch <=> Dextrin + Maltose (R02112, EC 3.2.1.1). Catalysed by maltose alpha-D-glucosyltransferase / alpha-amylase: AB3G31_11600.
Maltose => D-Glucose. Maltose + H2O <=> 2 D-Glucose (R00028, EC 3.2.1.20). Catalysed by alpha-glucosidase: AB3G31_01045, AB3G31_21965.
Maltose <=> alpha,alpha-Trehalose (R01557, EC 5.4.99.16). Catalysed by maltose alpha-D-glucosyltransferase / alpha-amylase: AB3G31_11600.
Maltose => D-Glucose + Amylose. Amylose + n D-Glucose <=> n Maltose (R05196, EC 2.4.1.25). Catalysed by 4-alpha-glucanotransferase: malQ.
Dextrin => D-Glucose. Dextrin + H2O <=> D-Glucose + Dextrin (R01791, EC 3.2.1.10). Catalysed by oligo-1,6-glucosidase: AB3G31_01420, AB3G31_08025.
Maltodextrin => Maltose. Maltodextrin + H2O <=> Maltose (R11262, EC 3.2.1.1). Catalysed by maltose alpha-D-glucosyltransferase / alpha-amylase: AB3G31_11600.
Sucrose => D-Glucose + D-Fructose. Sucrose + H2O <=> D-Fructose + D-Glucose (R00801, EC 3.2.1.10, 3.2.1.20, 3.2.1.26). Catalysed by oligo-1,6-glucosidase: AB3G31_01420, AB3G31_08025; alpha-glucosidase: AB3G31_01045, AB3G31_21965; beta-fructofuranosidase: AB3G31_16910.
D-Fructose => D-Fructose 6-phosphate. ATP + D-Fructose <=> ADP + D-Fructose 6-phosphate (R00760, EC 2.7.1.4). Catalysed by fructokinase: AB3G31_06295.
Sucrose 6-phosphate => D-Fructose + D-Glucose 6-phosphate. Sucrose 6-phosphate + H2O <=> D-Fructose + D-Glucose 6-phosphate (R03921, EC 3.2.1.26). Catalysed by beta-fructofuranosidase: AB3G31_16910.
Sucrose => D-Fructose + Amylose. Sucrose + Amylose <=> D-Fructose + Amylose (R01823, EC 2.4.1.4). Catalysed by amylosucrase: AB3G31_21675.
Isomaltose => D-Glucose. Isomaltose + H2O <=> alpha-D-Glucose + D-Glucose (R01718, EC 3.2.1.10). Catalysed by oligo-1,6-glucosidase: AB3G31_01420, AB3G31_08025.
beta-D-Glucoside => D-Glucose. beta-D-Glucoside + H2O <=> D-Glucose + ROH (R03527, EC 3.2.1.21). Catalysed by beta-glucosidase: AB3G31_00290, AB3G31_04925, AB3G31_14040, AB3G31_20750; beta-glucosidase: AB3G31_07000.

[Other genes on the map]
AB3G31_11650: phosphomannomutase/phosphoglucomutase [K01840; EC 5.4.2.8]

[Modules complete in this genome]
Glycogen biosynthesis, glucose-1P => glycogen/starch (M00854)
